One subsystem of EMBL GEMs Nocardioides exalbidus DSM 22017, a genome-scale metabolic model of Nocardioides exalbidus DSM 22017: 3 reactions and 3 genes.
The model file names no subsystems; reactions are grouped by the subsystem or pathway that their identifiers have in BiGG, VMH, KEGG or MetaCyc, so a group may be only a fragment of its pathway.

reaction | equation | compartment | EC | gene rule | PMID
Acyl Carrier Protein Synthase | Coenzyme A + H2O => 2 H+ + Pantetheine 4'-phosphate + Adenosine 3',5'-bisphosphate | cytosol | 3.6.1.- | WP_090972520.1 | -
2C-methyl-D-erythritol 2,4 cyclodiphosphate dehydratase | 2-C-methyl-D-erythritol 2,4-cyclodiphosphate + H+ + Ferredoxin (reduced form 4:2) => 1-hydroxy-2-methyl-2-(E)-butenyl 4-diphosphate + H2O + Ferredoxin (oxidized form 4:2) | cytosol | - | WP_090971973.1 | -
Phosphopantothenate-cysteine ligase | D-4'-Phosphopantothenate + CTP + L-Cysteine => N-((R)-4-Phosphopantothenoyl)-L-cysteine + CDP + H+ + Phosphate | cytosol | 6.3.2.5 | WP_090970796.1 | -

Genes: WP_090972520.1, WP_090971973.1, WP_090970796.1

Subsystem: Vitamins and Cofactor Biosynthesis